Carbohydrate-active enzymes of one genome, by CAZy family (JGI protein ids).
Glycoside Hydrolases (GH) in 143 proteins; GlycosylTransferases (GT) in 95 proteins; Polysaccharide Lyases (PL) in 1 proteins; Carbohydrate Esterases (CE) in 11 proteins; Auxiliary Activitys (AA) in 30 proteins; Carbohydrate-Binding Modules (CBM) in 21 proteins

GH1 (2): 239085; 265938
GH2 (5): 270457; 265927; 262494; 246024; 284466
GH3 (7): 239096; 246680; 140576; 177183; 144067; 240382; 252487
GH5 (5): 158012; 280276; 261942; 246018; 249835
GH5+CBM1 (1): 49372
GH7 (2): 20598; 267098
GH12 (2): 285899; 264478
GH13 (3): 69663; 272243; 250388
GH13+GH13 (1): 280417
GH13+GH133 (1): 283391
GH13+GT5 (3): 283109; 286596; 280419
GH15 (1): 280129
GH15+CBM20 (1): 265791
GH16 (11): 247517; 257486; 256279; 257105; 259600; 173788; 188936; 120358; 243914; 268604; 249925
GH17 (5): 256935; 276949; 266120; 206230; 281640
GH18 (6): 252565; 202769; 249316; 111644; 269356; 286613
GH18+CBM18+GH18 (1): 250310
GH20 (3): 286816; 279756; 268058
GH24 (2): 241698; 191929
GH25 (1): 112808
GH28 (2): 47799; 45655
GH31 (6): 69632; 280474; 247513; 265931; 21518; 202689
GH32 (3): 16614; 45552; 241536
GH36 (2): 278267; 78982
GH37 (1): 81661
GH38 (1): 251233
GH43 (6): 280926; 268658; 262248; 249916; 263206; 241618
GH43+CBM91 (1): 254208
GH47 (6): 256530; 281310; 200975; 241363; 248003; 255753
GH51 (2): 264198; 251625
GH55 (3): 251648; 265643; 248043
GH63 (1): 244556
GH64 (1): 259053
GH65 (1): 265484
GH71 (2): 242713; 280294
GH71+CBM24+CBM24 (1): 241257
GH72 (3): 241139; 253891; 257988
GH72+CBM43 (3): 262434; 164692; 241747
GH75 (1): 276277
GH76 (8): 239900; 284807; 167341; 267844; 3431; 258607; 255021; 247324
GH79 (2): 7564; 271245
GH81 (1): 246195
GH89 (1): 251589
GH92 (6): 242714; 239937; 251876; 242839; 97702; 241402
GH93 (1): 76850
GH114 (2): 247254; 250549
GH125 (1): 280794
GH128 (1): 260385
GH132 (2): 45128; 193245
GH135 (2): 262500; 250551
GHnc (3): 256818; 107619; 260241
GHnc+CBM50 (1): 90706
GT1 (8): 286727; 286454; 273998; 285793; 253555; 262965; 241157; 241715
GT2 (13): 261696; 251559; 250053; 264474; 261694; 286530; 231522; 241780; 228129; 249486; 260717; 282844; 59488
GT3 (1): 244982
GT4 (6): 269906; 271032; 247301; 262973; 277177; 252803
GT8 (5): 250797; 246606; 279953; 265397; 281547
GT15 (3): 102956; 245066; 242903
GT20 (5): 250880; 12588; 283613; 238997; 284387
GT21 (1): 245226
GT22 (4): 239460; 286371; 254440; 273949
GT24 (1): 253508
GT31 (3): 68459; 244098; 240823
GT32 (3): 247373; 249611; 240587
GT33 (1): 251909
GT34 (2): 91589; 241576
GT35 (1): 248465
GT39 (2): 250664; 12933
GT41 (1): 173261
GT48 (1): 266114
GT50 (1): 248756
GT57 (2): 250471; 263517
GT58 (1): 243479
GT59 (1): 257226
GT61 (1): 251772
GT62 (3): 258062; 280753; 260252
GT66 (1): 240257
GT69 (3): 282325; 245371; 3432
GT71 (2): 261203; 244717
GT76 (1): 247135
GT90 (4): 245878; 8553; 246614; 277765
GTnc (11): 238742; 257791; 282111; 164467; 263707; 285299; 250326; 250700; 113181; 282406; 239174
PL20 (1): 256745
CE4 (2): 247310; 257757
CE5 (2): 281754; 225430
CE8+CE8+CE8 (1): 276218
CE9 (1): 240374
CE16 (1): 261331
CEnc (2): 259837; 188976
AA1 (10): 282701; 286216; 270861; 203236; 286232; 284217; 249074; 276874; 261055; 278166
AA2 (2): 239467; 83933
AA3 (13): 264052; 14009; 257939; 282076; 247438; 257892; 266182; 247665; 283851; 264880; 44853; 265895; 284167
AA6 (1): 245696
AA7 (1): 283495
AA9 (1): 82888
AA11 (2): 241002; 201245
CBM18+CE4+CBM18 (1): 14856
CBM18+GH16 (1): 29
CBM21 (1): 281096
CBM48 (1): 240546
CBM48+GH13 (1): 242840
CBM50 (3): 256742; 271941; 285521
CBM50+CBM18 (1): 274155
CBM63 (1): 203998
CBM87+CE18 (1): 250547

Name of this entry: Penicillium cvjetkovicii ITEM 18317 v1.0 (Pcvj18317_1).